FMN biosynthesis in Falco tinnunculus

Class: Cofactor biosynthesis. Proteins placed by automatic annotation (unreviewed entries).

Sub-pathway: FMN from riboflavin (ATP route)
Step 1 of 1: riboflavin kinase (EC 2.7.1.26). Genes: ENSFTIG00000015941.1 (A0A8C4VAQ1)
  riboflavin + ATP = FMN + ADP + H(+) [RHEA:14357]
